Organism: Vanilla planifolia
Source: MapMan bin assignment (PLAZA 5.0)

Genes assigned to this bin (4):
HPP92_011444, HPP92_021015, HPP92_021379, HPP92_022488

MapMan bin: Nutrient uptake > metal homeostasis > reduction-based strategy uptake > metal ion-chelate reductase (FRO)
Identifier: 25.4.1.1
Parent bin: Nutrient uptake > metal homeostasis > reduction-based strategy uptake
